Protein homeostasis > protein quality control > ER Quality Control (ERQC) machinery > BiP chaperone system > ERdj3B-BiP-SDF2 chaperone complex > component SDF2
Arabidopsis thaliana, MapMan bin assignment (MapMan store resource 532)

Identifier: 19.1.1.2.1.3
Parent bin: Protein homeostasis > protein quality control > ER Quality Control (ERQC) machinery > BiP chaperone system > ERdj3B-BiP-SDF2 chaperone complex

Genes assigned to this bin (1):
- SDF2 (stromal cell-derived factor 2-like protein precursor)
